# Propanoate metabolism - Macrococcoides bohemicum
KEGG pathway mboe00640
Organism: Macrococcoides bohemicum (Prokaryotes > Bacteria > Bacilli > Macrococcoides)
Projected from a reference pathway through KEGG orthologs, so not all of it need apply to this organism.
Class: Metabolism > Carbohydrate metabolism

## Reactions
- Oxaloacetate + Propanoyl-CoA <=> 2-Methylcitrate. 2-Methylcitrate + CoA <=> Propanoyl-CoA + Oxaloacetate + H2O (R00931, EC 2.3.3.5). Catalysed by 2-methylcitrate synthase: HT586_08680.
- (Z)-But-2-ene-1,2,3-tricarboxylate <=> (2S,3R)-3-Hydroxybutane-1,2,3-tricarboxylate. (2S,3R)-3-Hydroxybutane-1,2,3-tricarboxylate <=> (Z)-But-2-ene-1,2,3-tricarboxylate + H2O (R04425, EC 4.2.1.99). Catalysed by aconitate hydratase A / 2-methylisocitrate dehydratase: acnA (HT586_06390).
- Propanoyl-CoA <=> Propionyladenylate. Propionyladenylate + CoA <=> AMP + Propanoyl-CoA (R00926, EC 6.2.1.1). Catalysed by acetyl-CoA synthetase: acsA (HT586_08900).
- Propionyladenylate <=> Propanoate. ATP + Propanoate <=> Diphosphate + Propionyladenylate (R01354, EC 6.2.1.1). Catalysed by acetyl-CoA synthetase: acsA.
- Propanoyl phosphate <=> Propanoyl-CoA. Propanoyl-CoA + Orthophosphate <=> Propanoyl phosphate + CoA (R00921, EC 2.3.1.8). Catalysed by phosphate acetyltransferase: pta (HT586_11520).
- 2-Oxobutanoate <=> Propanoyl-CoA. 2-Oxobutanoate + CoA <=> Propanoyl-CoA + Formate (R06987, EC 2.3.1.54). Catalysed by formate C-acetyltransferase: pflB (HT586_03365).
- Enzyme N6-(dihydrolipoyl)lysine => Enzyme N6-(lipoyl)lysine. Enzyme N6-(dihydrolipoyl)lysine + NAD+ <=> Enzyme N6-(lipoyl)lysine + NADH + H+ (R07618, EC 1.8.1.4). Catalysed by dihydrolipoyl dehydrogenase: lpdA (HT586_02310), lpdA (HT586_04930).
- Propanoate <=> Propanoyl phosphate. ATP + Propanoate <=> ADP + Propanoyl phosphate (R01353, EC 2.7.2.1). Catalysed by acetate kinase: HT586_08760.
- Acetyl-CoA => Malonyl-CoA. ATP + Acetyl-CoA + HCO3- <=> ADP + Orthophosphate + Malonyl-CoA (R00742, EC 6.4.1.2). Catalysed by acetyl-CoA carboxylase, biotin carboxylase subunit: accC (HT586_07590); acetyl-CoA carboxylase carboxyl transferase subunit alpha: accA (HT586_08700); acetyl-CoA carboxylase carboxyl transferase subunit beta: HT586_08705; acetyl-CoA carboxylase biotin carboxyl carrier protein: accB (HT586_07595).
- Succinate <=> Succinyl-CoA. ATP + Succinate + CoA <=> ADP + Orthophosphate + Succinyl-CoA (R00405, EC 6.2.1.5). Catalysed by succinyl-CoA synthetase alpha subunit: sucD (HT586_05770); succinyl-CoA synthetase beta subunit: sucC (HT586_05765).
- 2-Hydroxybutanoic acid <=> 2-Oxobutanoate. 2-Hydroxybutanoic acid + NAD+ <=> 2-Oxobutanoate + NADH + H+ (R01000, EC 1.1.1.27). Catalysed by L-lactate dehydrogenase: HT586_01475.
- Glycerone phosphate => Methylglyoxal. Glycerone phosphate <=> Methylglyoxal + Orthophosphate (R01016, EC 4.2.3.3). Catalysed by methylglyoxal synthase: mgsA (HT586_07005).
